# Sphaerisporangium viridialbum isolate KRA21-44

Carbohydrate-active enzymes of this genome, by CAZy family (locus or protein name [GenBank protein]).
Taxonomy ID: 46189
Lineage: cellular organisms; Bacteria; Bacillati; Actinomycetota; Actinomycetes; Streptosporangiales; Streptosporangiaceae; Sphaerisporangium
Glycoside Hydrolases (GH) in 169 proteins; GlycosylTransferases (GT) in 100 proteins; Polysaccharide Lyases (PL) in 4 proteins; Carbohydrate Esterases (CE) in 18 proteins; Auxiliary Activitys (AA) in 5 proteins; Carbohydrate-Binding Modules (CBM) in 135 proteins

GH1
  ACOZ38_36185 [XRK08967.1]
  ACOZ38_26445 [XRK07135.1]
  ACOZ38_38610 [XRK09422.1]
  ACOZ38_26455 [XRK07137.1]
  ACOZ38_31130 [XRK08017.1]
  ACOZ38_07540 (fragment) [XRK03591.1]
  ACOZ38_15220 [XRK10763.1]
GH2
  ACOZ38_26245 [XRK07098.1]
  ACOZ38_16920 [XRK05343.1]
GH2+CBM42+CBM42
  ACOZ38_27000 [XRK07239.1]
GH3
  ACOZ38_23710 [XRK06619.1]
  ACOZ38_34835 [XRK08720.1]
  ACOZ38_15095 [XRK05014.1]
  ACOZ38_07120 [XRK03513.1]
  ACOZ38_32680 [XRK08309.1]
  ACOZ38_15535 [XRK05091.1]
  ACOZ38_31865 [XRK08155.1]
  ACOZ38_35325 [XRK08813.1]
GH3+CBM2
  ACOZ38_08255 [XRK03731.1]
GH3+CBM92+CBM6
  ACOZ38_10320 [XRK04117.1]
  ACOZ38_10280 [XRK04109.1]
GH4
  ACOZ38_22175 [XRK06322.1]
  ACOZ38_12540 [XRK04536.1]
  ACOZ38_10590 (MelA) [XRK04168.1]
  ACOZ38_29810 [XRK07766.1]
GH5
  ACOZ38_11790 [XRK04398.1]
GH5+CBM2
  ACOZ38_11950 [XRK04426.1]
  ACOZ38_08305 (fragment) [XRK03741.1]
  ACOZ38_00790 [XRK02314.1]
GH6+CBM2
  ACOZ38_44195 [XRK10465.1]
GH9+CBM3+CBM2
  ACOZ38_08285 [XRK03737.1]
GH10
  ACOZ38_20550 [XRK06025.1]
GH10+CBM2
  ACOZ38_07605 [XRK03603.1]
GH11+CBM2
  ACOZ38_10850 [XRK04212.1]
GH12
  ACOZ38_33500 [XRK08465.1]
GH12+CBM2
  ACOZ38_15470 [XRK05079.1]
GH13
  ACOZ38_26295 [XRK07107.1]
  ACOZ38_35940 [XRK08921.1]
  ACOZ38_08475 (TreS) [XRK03774.1]
  ACOZ38_08380 (TreY) [XRK03756.1]
  ACOZ38_39365 [XRK09557.1]
  ACOZ38_39370 (TreS) [XRK09558.1]
  ACOZ38_33115 [XRK08393.1]
  ACOZ38_37095 [XRK09138.1]
  ACOZ38_07320 (TreS) [XRK03550.1]
GH13+CBM20
  ACOZ38_32820 [XRK08336.1]
GH13+CBM41+CBM41+CBM41+CBM48+GH13
  ACOZ38_32815 (PulA) [XRK10896.1]
GH15
  ACOZ38_17080 [XRK05371.1]
  ACOZ38_40835 [XRK09832.1]
  ACOZ38_15270 [XRK05046.1]
  ACOZ38_27810 [XRK07400.1]
GH16
  ACOZ38_29725 [XRK07749.1]
GH16+CBM13
  ACOZ38_04615 [XRK03040.1]
GH16+CBM32
  ACOZ38_31430 [XRK08075.1]
GH16+CBM6
  ACOZ38_07550 [XRK03593.1]
GH18
  ACOZ38_04370 [XRK02992.1]
  ACOZ38_31910 [XRK08164.1]
GH20
  ACOZ38_43350 [XRK10304.1]
  ACOZ38_26250 [XRK07099.1]
  ACOZ38_16480 [XRK05261.1]
  ACOZ38_11295 [XRK04300.1]
GH25
  ACOZ38_03545 [XRK02833.1]
  ACOZ38_15945 [XRK05169.1]
  ACOZ38_31560 [XRK08099.1]
GH26
  ACOZ38_41445 [XRK09944.1]
GH30
  ACOZ38_11765 [XRK04393.1]
GH30+CBM13
  ACOZ38_15350 [XRK05061.1]
GH31
  ACOZ38_10260 [XRK04105.1]
  ACOZ38_00960 [XRK02347.1]
  ACOZ38_15265 [XRK05045.1]
GH32
  ACOZ38_20645 [XRK06042.1]
GH33+CBMnc
  ACOZ38_12725 [XRK04569.1]
GH36
  ACOZ38_10585 [XRK04167.1]
GH38
  ACOZ38_11360 [XRK04313.1]
  ACOZ38_22980 [XRK06477.1]
  ACOZ38_17650 [XRK05482.1]
GH39
  ACOZ38_37310 [XRK09180.1]
  ACOZ38_14825 [XRK04961.1]
  ACOZ38_22125 [XRK06312.1]
  ACOZ38_06270 [XRK03349.1]
GH39+CBMnc
  ACOZ38_00965 (fragment) [XRK02348.1]
GH42
  ACOZ38_10830 [XRK04208.1]
  ACOZ38_10255 [XRK10721.1]
  ACOZ38_17980 (fragment) [XRK05543.1]
GH43+CBM91
  ACOZ38_11800 [XRK04400.1]
GH44
  ACOZ38_26815 [XRK07203.1]
GH46
  ACOZ38_02960 [XRK02724.1]
GH51
  ACOZ38_31110 [XRK08013.1]
GH51+CBM2
  ACOZ38_11830 [XRK04404.1]
GH53
  ACOZ38_10835 [XRK04209.1]
GH54+CBM42
  ACOZ38_44880 [XRK10591.1]
GH55
  ACOZ38_04205 [XRK02959.1]
GH59+CBM13
  ACOZ38_22690 [XRK06424.1]
GH63
  ACOZ38_16705 (fragment) [XRK05301.1]
  ACOZ38_33245 [XRK08418.1]
GH64+CBM13
  ACOZ38_15695 [XRK05120.1]
GH65
  ACOZ38_04305 [XRK02979.1]
GH74+CBM2
  ACOZ38_32585 [XRK08292.1]
GH78
  ACOZ38_23425 [XRK06564.1]
GH78+GH78
  ACOZ38_26485 [XRK07142.1]
GH81
  ACOZ38_07545 [XRK03592.1]
GH87+CBM32+CBM32
  ACOZ38_21435 [XRK06183.1]
  ACOZ38_33090 [XRK08388.1]
GH92
  ACOZ38_08120 [XRK03704.1]
GH95
  ACOZ38_00590 [XRK02276.1]
  ACOZ38_04270 [XRK02972.1]
GH99+CBM32
  ACOZ38_22425 [XRK06372.1]
GH106
  ACOZ38_26490 [XRK07143.1]
  ACOZ38_23445 [XRK06568.1]
GH114
  ACOZ38_29820 [XRK07768.1]
GH128
  ACOZ38_43400 [XRK10314.1]
GH130
  ACOZ38_42260 [XRK10100.1]
GH141+CBM47
  ACOZ38_33000 [XRK08372.1]
GH154
  ACOZ38_14700 [XRK04943.1]
GH176
  ACOZ38_39355 [XRK09555.1]
  ACOZ38_38000 [XRK09308.1]
GH178
  ACOZ38_39660 [XRK09615.1]
GH184
  ACOZ38_29605 [XRK07726.1]
  ACOZ38_40705 [XRK09807.1]
GH195+CBM32+CBM32
  ACOZ38_22790 [XRK06440.1]
GH195+CBM92
  ACOZ38_23245 [XRK06529.1]
GHnc
  ACOZ38_24330 [XRK06739.1]
  ACOZ38_21440 [XRK06184.1]
  ACOZ38_40915 [XRK09848.1]
  ACOZ38_34225 [XRK08603.1]
  ACOZ38_22780 [XRK06438.1]
  ACOZ38_26325 [XRK07113.1]
  ACOZ38_02885 [XRK02710.1]
  ACOZ38_12235 [XRK04478.1]
  ACOZ38_34430 [XRK08640.1]
GHnc+CBM13
  ACOZ38_20605 [XRK06034.1]
GT1
  ACOZ38_07750 [XRK03632.1]
  ACOZ38_36455 [XRK09016.1]
  ACOZ38_10915 [XRK04225.1]
  ACOZ38_43465 [XRK10327.1]
  ACOZ38_33585 [XRK08481.1]
  ACOZ38_33415 [XRK08449.1]
  ACOZ38_09230 [XRK03917.1]
  ACOZ38_26520 [XRK07149.1]
GT2
  ACOZ38_01665 [XRK02479.1]
  ACOZ38_22900 [XRK06461.1]
  ACOZ38_03020 [XRK02736.1]
  ACOZ38_15735 [XRK05128.1]
  ACOZ38_37290 [XRK09176.1]
  ACOZ38_26340 [XRK07116.1]
  ACOZ38_22920 [XRK06465.1]
  ACOZ38_05825 [XRK03265.1]
  ACOZ38_23145 (fragment) [XRK06509.1]
  ACOZ38_08525 [XRK03783.1]
  ACOZ38_13800 [XRK04772.1]
  ACOZ38_08520 [XRK03782.1]
  ACOZ38_41680 [XRK09988.1]
  ACOZ38_04395 (fragment) [XRK02997.1]
  ACOZ38_06900 (fragment) [XRK03470.1]
  ACOZ38_06745 [XRK03441.1]
  ACOZ38_01855 [XRK02515.1]
  ACOZ38_22135 [XRK06314.1]
  ACOZ38_41495 [XRK09954.1]
  ACOZ38_01930 [XRK02530.1]
  ACOZ38_06810 [XRK03453.1]
  ACOZ38_03035 [XRK02739.1]
  ACOZ38_06705 [XRK10698.1]
  ACOZ38_27835 [XRK07405.1]
  ACOZ38_00615 [XRK02281.1]
  ACOZ38_22895 [XRK06460.1]
  ACOZ38_37285 [XRK09175.1]
  ACOZ38_41085 [XRK09881.1]
  ACOZ38_13465 [XRK10749.1]
  ACOZ38_05805 [XRK03261.1]
  ACOZ38_05095 [XRK03128.1]
  ACOZ38_44660 [XRK10550.1]
GT4
  ACOZ38_08360 [XRK03752.1]
  ACOZ38_06775 [XRK03446.1]
  ACOZ38_01555 [XRK02458.1]
  ACOZ38_42250 [XRK10098.1]
  ACOZ38_08695 [XRK03815.1]
  ACOZ38_01845 [XRK02514.1]
  ACOZ38_14945 (GlgA) [XRK04985.1]
  ACOZ38_05820 [XRK03264.1]
  ACOZ38_37180 [XRK09155.1]
  ACOZ38_33140 (MshA) [XRK08398.1]
  ACOZ38_13415 [XRK04700.1]
  ACOZ38_42290 [XRK10105.1]
  ACOZ38_27010 (fragment) [XRK07241.1]
  ACOZ38_15990 [XRK05177.1]
  ACOZ38_06835 [XRK03458.1]
  ACOZ38_31615 [XRK08110.1]
  ACOZ38_07250 [XRK03537.1]
  ACOZ38_43880 [XRK10405.1]
  ACOZ38_15740 [XRK05129.1]
  ACOZ38_38230 [XRK09352.1]
  ACOZ38_06815 [XRK03454.1]
  ACOZ38_29715 [XRK07747.1]
  ACOZ38_13395 (fragment) [XRK04696.1]
  ACOZ38_01645 [XRK02475.1]
  ACOZ38_39350 [XRK09554.1]
  ACOZ38_16375 [XRK05244.1]
  ACOZ38_34435 [XRK08641.1]
  ACOZ38_04945 (MshA) [XRK03102.1]
  ACOZ38_39650 [XRK09613.1]
  ACOZ38_34420 [XRK08638.1]
  ACOZ38_13405 [XRK04698.1]
GT9
  ACOZ38_01850 [XRK10667.1]
  ACOZ38_01825 [XRK02510.1]
GT20
  ACOZ38_12280 [XRK04487.1]
  ACOZ38_42845 [XRK10213.1]
GT26
  ACOZ38_41490 [XRK09953.1]
  ACOZ38_03030 [XRK02738.1]
GT28
  ACOZ38_24440 [XRK06761.1]
  ACOZ38_30860 (MurG) [XRK07965.1]
GT35
  ACOZ38_39360 (GlgP) [XRK09556.1]
GT39
  ACOZ38_41700 [XRK09991.1]
  ACOZ38_41690 [XRK09990.1]
GT51
  ACOZ38_30735 [XRK07942.1]
  ACOZ38_00200 [XRK02202.1]
  ACOZ38_23555 [XRK06589.1]
  ACOZ38_02085 [XRK02557.1]
  ACOZ38_41250 [XRK09909.1]
GT81
  ACOZ38_16695 [XRK05300.1]
GT87
  ACOZ38_44645 (fragment) [XRK10547.1]
GT119
  ACOZ38_09715 (RodA) [XRK04004.1]
  ACOZ38_30865 (FtsW) [XRK07966.1]
  ACOZ38_44775 [XRK10987.1]
GTnc
  ACOZ38_03105 [XRK02753.1]
  ACOZ38_26525 [XRK07150.1]
  ACOZ38_01870 [XRK02518.1]
  ACOZ38_01670 [XRK02480.1]
  ACOZ38_01565 [XRK02460.1]
  ACOZ38_03115 [XRK02755.1]
GTnc+GT2
  ACOZ38_01545 [XRK02456.1]
PL1
  ACOZ38_34955 [XRK08743.1]
PL8
  ACOZ38_00505 [XRK02260.1]
CE1
  ACOZ38_15815 [XRK05143.1]
CE1+CBM2
  ACOZ38_14425 [XRK04894.1]
CE3+CBM2
  ACOZ38_32590 [XRK08293.1]
CE4
  ACOZ38_24435 [XRK06760.1]
  ACOZ38_03170 [XRK10676.1]
  ACOZ38_16540 (fragment) [XRK05272.1]
  ACOZ38_38645 [XRK09429.1]
  ACOZ38_01940 [XRK02532.1]
  ACOZ38_02005 [XRK02544.1]
  ACOZ38_05800 [XRK03260.1]
CE4+CBM2
  ACOZ38_10845 [XRK04211.1]
CE7
  ACOZ38_45150 [XRK10641.1]
CE9
  ACOZ38_05735 (NagA) [XRK03248.1]
CE14
  ACOZ38_41165 (McA) [XRK09895.1]
  ACOZ38_33180 (MshB) [XRK08406.1]
  ACOZ38_40780 (MshB) [XRK09822.1]
  ACOZ38_05930 [XRK10695.1]
CE15+CBM2
  ACOZ38_20310 [XRK05984.1]
AA10
  ACOZ38_02850 [XRK02703.1]
  ACOZ38_22640 [XRK06415.1]
AA10+CBM12
  ACOZ38_23025 [XRK06485.1]
AA10+CBM2
  ACOZ38_16735 [XRK05307.1]
  ACOZ38_36745 [XRK09069.1]
CBM2
  ACOZ38_07510 [XRK03586.1]
  ACOZ38_38775 [XRK09449.1]
  ACOZ38_09880 [XRK04034.1]
  ACOZ38_27580 [XRK07354.1]
CBM2+CBM2+GH18
  ACOZ38_42345 [XRK10115.1]
CBM2+GH18
  ACOZ38_09630 [XRK03990.1]
  ACOZ38_09625 [XRK03989.1]
  ACOZ38_19105 [XRK05763.1]
CBM2+GH48
  ACOZ38_08290 [XRK03738.1]
CBM2+GH5
  ACOZ38_37475 [XRK09211.1]
CBM2+GH6
  ACOZ38_37615 [XRK09238.1]
CBM2+PL11
  ACOZ38_01810 [XRK02507.1]
CBM4+GH9+CBM2
  ACOZ38_39770 [XRK09636.1]
CBM5+CBM12+GH19
  ACOZ38_01520 [XRK02451.1]
CBM6
  ACOZ38_31095 [XRK08010.1]
CBM6+CBM13+CBM13+CBM6
  ACOZ38_14050 [XRK04821.1]
CBM6+CBM32
  ACOZ38_15190 [XRK05033.1]
  ACOZ38_20545 [XRK06024.1]
  ACOZ38_15195 [XRK05034.1]
  ACOZ38_15840 [XRK05148.1]
CBM6+CBM6
  ACOZ38_22415 [XRK06370.1]
  ACOZ38_22410 [XRK06369.1]
CBM6+CBM91+CBM91
  ACOZ38_39255 [XRK09536.1]
  ACOZ38_04265 [XRK02971.1]
CBM12
  ACOZ38_38120 [XRK09331.1]
CBM12+GH18
  ACOZ38_37040 [XRK09128.1]
CBM13
  ACOZ38_28710 [XRK07567.1]
  ACOZ38_44845 [XRK10584.1]
  ACOZ38_44510 [XRK10522.1]
  ACOZ38_43745 [XRK10378.1]
  ACOZ38_00990 [XRK02353.1]
  ACOZ38_33675 [XRK08498.1]
  ACOZ38_44840 [XRK10583.1]
  ACOZ38_23570 (fragment) [XRK06591.1]
CBM13+CBM13+CBM13
  ACOZ38_15700 [XRK05121.1]
CBM13+GH18
  ACOZ38_15345 [XRK05060.1]
CBM13+GH55
  ACOZ38_15340 [XRK05059.1]
CBM13+GH62
  ACOZ38_24595 [XRK06788.1]
CBM13+PL1
  ACOZ38_07415 [XRK03567.1]
CBM16+GH18
  ACOZ38_09635 [XRK03991.1]
  ACOZ38_00910 [XRK02338.1]
CBM22+CBM22+GH10+CBM9
  ACOZ38_11795 [XRK04399.1]
CBM25+CBM25+GH13
  ACOZ38_15295 [XRK05051.1]
CBM32
  ACOZ38_16195 [XRK05215.1]
  ACOZ38_43395 [XRK10313.1]
  ACOZ38_15510 [XRK05086.1]
  ACOZ38_12115 [XRK04455.1]
  ACOZ38_23140 [XRK06508.1]
  ACOZ38_21365 [XRK06169.1]
  ACOZ38_23390 [XRK06557.1]
  ACOZ38_22990 [XRK06479.1]
  ACOZ38_15835 [XRK05147.1]
  ACOZ38_22955 [XRK06472.1]
  ACOZ38_21360 [XRK06168.1]
CBM32+CBM32+CBM32+GH16
  ACOZ38_15200 [XRK05035.1]
CBM32+CBM32+CBM35+GH87
  ACOZ38_32650 [XRK08304.1]
CBM32+CBM32+GH16
  ACOZ38_15250 [XRK05042.1]
CBM32+CBM32+GH55
  ACOZ38_23770 [XRK06631.1]
CBM32+CBM32+GH64
  ACOZ38_01175 [XRK02387.1]
CBM32+CBM32+GH87
  ACOZ38_27345 [XRK07308.1]
CBM32+GH128
  ACOZ38_39670 [XRK09617.1]
CBM32+GH16+GH158+CBM32
  ACOZ38_15100 [XRK05015.1]
CBM32+GH55
  ACOZ38_15070 [XRK05009.1]
CBM35+GH8
  ACOZ38_08355 [XRK03751.1]
CBM35+GH87
  ACOZ38_35360 [XRK08820.1]
CBM47
  ACOZ38_15255 [XRK05043.1]
CBM48+GH13
  ACOZ38_08385 (TreZ) [XRK10707.1]
  ACOZ38_08375 (GlgX) [XRK03755.1]
  ACOZ38_39385 (GlgB) [XRK10949.1]
  ACOZ38_10040 (GlgX) [XRK04063.1]
  ACOZ38_12695 (GlgX) [XRK04563.1]
  ACOZ38_10070 (GlgB) [XRK04069.1]
CBM57
  ACOZ38_23315 [XRK06542.1]
CBM63
  ACOZ38_32095 [XRK08197.1]
CBM67+CBM67+GH78
  ACOZ38_08795 [XRK03834.1]
CBM67+GH78
  ACOZ38_26475 [XRK07140.1]
CBM92
  ACOZ38_11140 [XRK04269.1]
  ACOZ38_11145 [XRK04270.1]
CBMnc
  ACOZ38_23485 [XRK06575.1]
CBMnc+GH106+CBMnc
  ACOZ38_26480 [XRK07141.1]